Protein modification > phosphorylation > TKL protein kinase superfamily > RLCK-VIII receptor-like protein kinase families > receptor-like protein kinase (RLCK-VIII)
Oryza sativa ssp. indica, MapMan bin assignment (PLAZA 5.0)

Identifier: 18.4.1.38.1
Parent bin: Protein modification > phosphorylation > TKL protein kinase superfamily > RLCK-VIII receptor-like protein kinase families

Genes assigned to this bin (9):
- OsR498G0100778100.01
- OsR498G0307355200.01
- OsR498G0102515200.01
- OsR498G0204133200.01
- OsR498G0917792700.01
- OsR498G0305489900.01
- OsR498G0100818800.01
- OsR498G0509688700.01
- OsR498G0306945400.01
